MapMan bin: tetrapyrrole synthesis > GSA;amino acid metabolism > degradation > glutamate family
Species: Chlamydomonas reinhardtii
Database: MapMan bin assignment (MapMan 3, JGI v5.5)
Parent bin: tetrapyrrole synthesis > GSA;amino acid metabolism > degradation
Child terms with annotated genes: tetrapyrrole synthesis > GSA;amino acid metabolism > degradation > glutamate family > arginine;amino acid metabolism (1)

tetrapyrrole synthesis > GSA;amino acid metabolism > degradation > glutamate family > arginine;amino acid metabolism (1):
- CHLRE_11g474800v5 (uncharacterized protein)
